GDP-L-fucose biosynthesis via de novo pathway in Synchytrium microbalum

Class: Nucleotide-sugar biosynthesis. Proteins placed by automatic annotation (unreviewed entries).

Other members. Genes: SmJEL517_g01299 (A0A507C6D5)
